Organism: Psychrobacillus psychrotolerans. Proteins placed by automatic annotation (unreviewed entries).

Sub-pathway: UDP from UMP (UMPK route)
Step 1 of 1: UMP kinase (EC 2.7.4.22). Genes: pyrH (SAMN05421670_1200, A0A1I5WC85)
  UMP + ATP = UDP + ADP [RHEA:24400]

Sub-pathway: CTP from UDP
Step 2 of 2: CTP synthase (glutamine hydrolyzing) (EC 6.3.4.2). Genes: pyrG (SAMN05421670_1500, A0A1I5XGE8)
  UTP + L-glutamine + ATP + H2O = CTP + L-glutamate + ADP + phosphate + 2 H(+) [RHEA:26426]
  L-glutamine + H2O = L-glutamate + NH4(+) [RHEA:15889]
  UTP + NH4(+) + ATP = CTP + ADP + phosphate + 2 H(+) [RHEA:16597]

Pathway: CTP biosynthesis via de novo pathway (pyrimidine metabolism) in Psychrobacillus psychrotolerans.
